MapMan bin: Protein translocation > nucleus > nucleocytoplasmic transport > cargo receptor activities > export karyopherin (XPO7)
Species: Brassica oleracea
Database: MapMan bin assignment (PLAZA 5.0)
Identifier: 23.5.1.2.14
Parent bin: Protein translocation > nucleus > nucleocytoplasmic transport > cargo receptor activities

Genes assigned to this bin (2):
- BolC9t59828H
- BolC2t06224H
